1241978.5 (emmamglass/ProbioticsAndWomensHealth): Fatty acid elongation
Organism: Chryseobacterium bernardetii
19 reactions and 8 genes.
The model file names no subsystems; reactions are grouped by the subsystem or pathway that their identifiers have in BiGG, VMH, KEGG or MetaCyc, so a group may be only a fragment of its pathway.
Gene identifiers with a prefix, such as cben:EG339_17240, appear to be sequence matches in KEGG and can belong to other species.

1. 3-ketoacyl-CoA thiolase (rxn19982_c), EC 2.3.1.16
   3-Oxododecanoyl-CoA + CoA <-> Decanoyl-CoA + Acetyl-CoA  (cytosol)
   Genes: cben:EG339_17240 or cben:EG339_08555

2. Acetyl-Coa C-Acyltransferase, Putative / 3-Ketoacyl-Coa Thiolase, Putative (rxn19980_c), EC 2.3.1.16, 2.3.1.9
   Butyryl-CoA + Acetyl-CoA <-> 3-Oxohexanoyl-CoA + CoA  (cytosol)
   Genes: cben:EG339_17240 or cben:EG339_18985 or cben:EG339_06720 or cben:EG339_08555 or cben:EG339_16870

3. 3-Hydroxyacyl-Coa Dehydrogenase (C6:0) (rxn34734_c), EC 1.1.1.211, 1.1.1.35
   NADH + H+ + 3-Oxohexanoyl-CoA <-> (S)-Hydroxyhexanoyl-CoA + NAD  (cytosol)
   Genes: cben:EG339_23085 or cben:EG339_17250 or ngv:CDO52_07320

4. Enoyl-Coa Hydratase (C6:0) (rxn34728_c), EC 4.2.1.-, 4.2.1.17, 4.2.1.74
   (S)-Hydroxyhexanoyl-CoA <-> H2O + (2E)-Hexenoyl-CoA  (cytosol)
   Genes: ngv:CDO52_07320

5. 3-ketoacyl-CoA thiolase (rxn19979_c), EC 2.3.1.155, 2.3.1.16
   3-Oxopalmitoyl-CoA + CoA <-> Myristoyl-CoA + Acetyl-CoA  (cytosol)
   Genes: cben:EG339_17240 or cben:EG339_08555

6. Acetyl-Coa C-Acyltransferase, Putative / 3-Ketoacyl-Coa Thiolase, Putative (rxn19989_c), EC 2.3.1.16
   Hexanoyl-CoA + Acetyl-CoA <-> 3-Oxooctanoyl-CoA + CoA  (cytosol)
   Genes: cben:EG339_17240 or cben:EG339_08555

7. 3-Hydroxyacyl-Coa Dehydrogenase (C8:0) (rxn34735_c), EC 1.1.1.211, 1.1.1.35
   NADH + H+ + 3-Oxooctanoyl-CoA <-> (S)-Hydroxyoctanoyl-CoA + NAD  (cytosol)
   Genes: cben:EG339_23085 or cben:EG339_17250 or ngv:CDO52_07320

8. Enoyl-Coa Hydratase (C8:0) (rxn34729_c), EC 4.2.1.17, 4.2.1.74
   (S)-Hydroxyoctanoyl-CoA <-> (2E)-Octenoyl-CoA + H2O  (cytosol)
   Genes: ngv:CDO52_07320

9. 3-ketoacyl-CoA thiolase (rxn19986_c), EC 2.3.1.16
   3-Oxotetradecanoyl-CoA + CoA <-> Lauroyl-CoA + Acetyl-CoA  (cytosol)
   Genes: cben:EG339_17240 or cben:EG339_08555

10. 3-ketoacyl-CoA thiolase (rxn19988_c), EC 2.3.1.16
   3-Oxodecanoyl-CoA + CoA <-> Octanoyl-CoA + Acetyl-CoA  (cytosol)
   Genes: cben:EG339_17240 or cben:EG339_08555

11. 3-Hydroxyacyl-Coa Dehydrogenase (C16:0) (rxn34739_c), EC 1.1.1.211, 1.1.1.35
   NADH + H+ + 3-Oxopalmitoyl-CoA <-> (S)-3-Hydroxyhexadecanoyl-CoA + NAD  (cytosol)
   Genes: cben:EG339_23085 or cben:EG339_17250 or ngv:CDO52_07320

12. Enoyl-Coa Hydratase (C16:0) (rxn34733_c), EC 4.2.1.17, 4.2.1.74
   (S)-3-Hydroxyhexadecanoyl-CoA <-> (2E)-Hexadecenoyl-CoA + H2O  (cytosol)
   Genes: ngv:CDO52_07320

13. (3S)-3-Hydroxyacyl-CoA:NAD+ oxidoreductase (rxn06037_c), EC 1.1.1.-, 1.1.1.211, 1.1.1.35
   (S)-3-Hydroxyacyl-CoA + NAD <-> 3-Oxoacyl-CoA + NADH + H+  (cytosol)
   Genes: cben:EG339_23085

14. 3-Hydroxyacyl-Coa Dehydrogenase (C10:0) (rxn34736_c), EC 1.1.1.211, 1.1.1.35
   NADH + H+ + 3-Oxodecanoyl-CoA <-> (S)-Hydroxydecanoyl-CoA + NAD  (cytosol)
   Genes: cben:EG339_23085 or cben:EG339_17250

15. Enoyl-Coa Hydratase (C10:0) (rxn34730_c), EC 4.2.1.17, 4.2.1.74
   (S)-Hydroxydecanoyl-CoA <-> (2E)-Decenoyl-CoA + H2O  (cytosol)
   Genes: ngv:CDO52_07320

16. 3-Hydroxyacyl-Coa Dehydrogenase (C12:0) (rxn34737_c), EC 1.1.1.211, 1.1.1.35
   NADH + H+ + 3-Oxododecanoyl-CoA <-> (S)-3-Hydroxydodecanoyl-CoA + NAD  (cytosol)
   Genes: cben:EG339_23085 or cben:EG339_17250 or ngv:CDO52_07320

17. Enoyl-Coa Hydratase (C12:0) (rxn34731_c), EC 4.2.1.17, 4.2.1.74
   (S)-3-Hydroxydodecanoyl-CoA <-> (2E)-Dodecenoyl-CoA + H2O  (cytosol)
   Genes: ngv:CDO52_07320

18. 3-Hydroxyacyl-Coa Dehydrogenase (C14:0) (rxn34738_c), EC 1.1.1.211, 1.1.1.35
   NADH + H+ + 3-Oxotetradecanoyl-CoA <-> (S)-3-Hydroxytetradecanoyl-CoA + NAD  (cytosol)
   Genes: cben:EG339_23085 or cben:EG339_17250 or ngv:CDO52_07320

19. Enoyl-Coa Hydratase (C14:0) (rxn34732_c), EC 4.2.1.17, 4.2.1.74
   (S)-3-Hydroxytetradecanoyl-CoA <-> (2E)-Tetradecenoyl-CoA + H2O  (cytosol)
   Genes: ngv:CDO52_07320